Organism: Hafnia paralvei. Proteins placed by automatic annotation (unreviewed entries).

Sub-pathway: FMN from riboflavin (ATP route)
Step 1 of 1: riboflavin kinase (EC 2.7.1.26); FAD synthase (EC 2.7.7.2). Genes: ribF (CJD50_10805, A0A2A2MEP9)
  riboflavin + ATP = FMN + ADP + H(+) [RHEA:14357]
  FMN + ATP + H(+) = FAD + diphosphate [RHEA:17237]

Pathway: FMN biosynthesis (cofactor biosynthesis) in Hafnia paralvei.
